1-deoxy-D-xylulose 5-phosphate biosynthesis in Paradevosia tibetensis

Class: Metabolic intermediate biosynthesis. Proteins placed by automatic annotation (unreviewed entries).

Sub-pathway: 1-deoxy-D-xylulose 5-phosphate from D-glyceraldehyde 3-phosphate and pyruvate
Step 1 of 1: 1-deoxy-D-xylulose-5-phosphate synthase (EC 2.2.1.7). Genes: dxs (FNA67_00685, A0A5B9DIY5)
  D-glyceraldehyde 3-phosphate + pyruvate + H(+) = 1-deoxy-D-xylulose 5-phosphate + CO2 [RHEA:12605]
